Organism: Lactuca sativa
Source: MapMan bin assignment (PLAZA 5.0)

Genes assigned to this bin (6):
Lsat_1_v5_gn_3_126840, Lsat_1_v5_gn_4_39440, Lsat_1_v5_gn_5_104741, Lsat_1_v5_gn_6_94081, Lsat_1_v5_gn_8_14060, Lsat_1_v5_gn_9_50640

MapMan bin: Vesicle trafficking > post-Golgi trafficking > vesicle tethering > RAB-GTPase activities > D-class RAB GTPase
Identifier: 22.3.4.1.4
Parent bin: Vesicle trafficking > post-Golgi trafficking > vesicle tethering > RAB-GTPase activities
